EMBL GEMs Bacillus soli NBRC 102451: Cell Envelope Biosynthesis
Organism: Bacillus soli NBRC 102451
104 reactions and 48 genes.
The model file names no subsystems; reactions are grouped by the subsystem or pathway that their identifiers have in BiGG, VMH, KEGG or MetaCyc, so a group may be only a fragment of its pathway.

1. 3-oxoacyl-[acyl-carrier-protein] reductase (n-C4:0) (3OAR40), EC 1.1.1.100
   Acetoacetyl-ACP + H+ + NADPH <=> (3R)-3-Hydroxyacyl-[acyl-carrier protein] + NADP+  (cytosol)
   Genes: WP_066064599.1 or WP_066064846.1 or WP_066068734.1

2. 3-hydroxyacyl-[acyl-carrier-protein] dehydratase (n-C4:0) (3HAD40), EC 4.2.1.58
   (3R)-3-Hydroxyacyl-[acyl-carrier protein] => But-2-enoyl-[acyl-carrier protein] + H2O  (cytosol)

3. Enoyl-[acyl-carrier-protein] reductase (NADH) (n-C4:0) (EAR40x), EC 2.3.1.-
   But-2-enoyl-[acyl-carrier protein] + H+ + NADH => Butyryl-ACP (n-C4:0ACP) + NAD+  (cytosol)
   Genes: WP_066066355.1

4. 3-oxoacyl-[acyl-carrier-protein] synthase (n-C6:0) (3OAS60), EC 2.3.1.86
   Butyryl-ACP (n-C4:0ACP) + H+ + Malonyl-[acyl-carrier protein] => 3-Oxohexanoyl-[acyl-carrier protein] + Acyl carrier protein + CO2  (cytosol)
   Genes: WP_066067551.1 or WP_066070349.1

5. 3-oxoacyl-[acyl-carrier-protein] reductase (n-C6:0) (3OAR60), EC 2.3.1.86
   3-Oxohexanoyl-[acyl-carrier protein] + H+ + NADPH <=> (R)-3-Hydroxyhexanoyl-[acyl-carrier protein] + NADP+  (cytosol)
   Genes: WP_066064599.1 or WP_066064846.1 or WP_066068734.1

6. 3-hydroxyacyl-[acyl-carrier-protein] dehydratase (n-C6:0) (3HAD60), EC 4.2.1.59
   (R)-3-Hydroxyhexanoyl-[acyl-carrier protein] => H2O + Trans-Hex-2-enoyl-[acyl-carrier protein]  (cytosol)

7. Enoyl-[acyl-carrier-protein] reductase (NADH) (n-C6:0) (EAR60x), EC 2.3.1.-
   H+ + NADH + Trans-Hex-2-enoyl-[acyl-carrier protein] => Hexanoyl-ACP (n-C6:0ACP) + NAD+  (cytosol)
   Genes: WP_066066355.1

8. 3-oxoacyl-[acyl-carrier-protein] synthase (n-C8:0) (3OAS80), EC 2.3.1.86
   H+ + Hexanoyl-ACP (n-C6:0ACP) + Malonyl-[acyl-carrier protein] => 3-Oxooctanoyl-[acyl-carrier protein] + Acyl carrier protein + CO2  (cytosol)
   Genes: WP_066067551.1 or WP_066070349.1

9. 3-oxoacyl-[acyl-carrier-protein] reductase (n-C8:0) (3OAR80), EC 2.3.1.86
   3-Oxooctanoyl-[acyl-carrier protein] + H+ + NADPH <=> (R)-3-Hydroxyoctanoyl-[acyl-carrier protein] + NADP+  (cytosol)
   Genes: WP_066064599.1 or WP_066064846.1 or WP_066068734.1

10. 3-hydroxyacyl-[acyl-carrier-protein] dehydratase (n-C8:0) (3HAD80), EC 4.2.1.59
   (R)-3-Hydroxyoctanoyl-[acyl-carrier protein] => H2O + Trans-Oct-2-enoyl-[acyl-carrier protein]  (cytosol)

11. Enoyl-[acyl-carrier-protein] reductase (NADH) (n-C8:0) (EAR80x), EC 2.3.1.-
   H+ + NADH + Trans-Oct-2-enoyl-[acyl-carrier protein] => NAD+ + Octanoyl-ACP (n-C8:0ACP)  (cytosol)
   Genes: WP_066066355.1

12. 3-oxoacyl-[acyl-carrier-protein] synthase (n-C10:0) (3OAS100), EC 2.3.1.86
   H+ + Malonyl-[acyl-carrier protein] + Octanoyl-ACP (n-C8:0ACP) => 3-Oxodecanoyl-[acyl-carrier protein] + Acyl carrier protein + CO2  (cytosol)
   Genes: WP_066067551.1 or WP_066070349.1

13. 3-oxoacyl-[acyl-carrier-protein] reductase (n-C10:0) (3OAR100), EC 2.3.1.86
   3-Oxodecanoyl-[acyl-carrier protein] + H+ + NADPH <=> (R)-3-Hydroxydecanoyl-[acyl-carrier protein] + NADP+  (cytosol)
   Genes: WP_066064599.1 or WP_066064846.1 or WP_066068734.1

14. 3-hydroxyacyl-[acyl-carrier-protein] dehydratase (n-C10:0) (3HAD100), EC 4.2.1.59
   (R)-3-Hydroxydecanoyl-[acyl-carrier protein] => H2O + Trans-Dec-2-enoyl-[acyl-carrier protein]  (cytosol)

15. Enoyl-[acyl-carrier-protein] reductase (NADH) (n-C10:0) (EAR100x), EC 2.3.1.-
   H+ + NADH + Trans-Dec-2-enoyl-[acyl-carrier protein] => Decanoyl-ACP (n-C10:0ACP) + NAD+  (cytosol)
   Genes: WP_066066355.1

16. 3-oxoacyl-[acyl-carrier-protein] synthase (n-C12:0) (3OAS120), EC 2.3.1.86
   Decanoyl-ACP (n-C10:0ACP) + H+ + Malonyl-[acyl-carrier protein] => 3-Oxododecanoyl-[acyl-carrier protein] + Acyl carrier protein + CO2  (cytosol)
   Genes: WP_066067551.1 or WP_066070349.1

17. 3-oxoacyl-[acyl-carrier-protein] reductase (n-C12:0) (3OAR120), EC 2.3.1.86
   3-Oxododecanoyl-[acyl-carrier protein] + H+ + NADPH <=> (R)-3-Hydroxydodecanoyl-[acyl-carrier protein] + NADP+  (cytosol)
   Genes: WP_066064599.1 or WP_066064846.1 or WP_066068734.1

18. 3-hydroxyacyl-[acyl-carrier-protein] dehydratase (n-C12:0) (3HAD120), EC 4.2.1.59
   (R)-3-Hydroxydodecanoyl-[acyl-carrier protein] => H2O + Trans-Dodec-2-enoyl-[acyl-carrier protein]  (cytosol)

19. Enoyl-[acyl-carrier-protein] reductase (NADH) (n-C12:0) (EAR120x), EC 2.3.1.-
   H+ + NADH + Trans-Dodec-2-enoyl-[acyl-carrier protein] => Dodecanoyl-ACP (n-C12:0ACP) + NAD+  (cytosol)
   Genes: WP_066066355.1

20. 3-oxoacyl-[acyl-carrier-protein] synthase (n-C14:0) (3OAS140), EC 2.3.1.86
   Dodecanoyl-ACP (n-C12:0ACP) + H+ + Malonyl-[acyl-carrier protein] => 3-Oxotetradecanoyl-[acyl-carrier protein] + Acyl carrier protein + CO2  (cytosol)
   Genes: WP_066067551.1 or WP_066070349.1

21. 3-oxoacyl-[acyl-carrier-protein] reductase (n-C14:0) (3OAR140), EC 2.3.1.86
   3-Oxotetradecanoyl-[acyl-carrier protein] + H+ + NADPH <=> (R)-3-Hydroxytetradecanoyl-[acyl-carrier protein] + NADP+  (cytosol)
   Genes: WP_066064599.1 or WP_066064846.1 or WP_066068734.1

22. 3-hydroxyacyl-[acyl-carrier-protein] dehydratase (n-C14:0) (3HAD140), EC 4.2.1.59
   (R)-3-Hydroxytetradecanoyl-[acyl-carrier protein] => H2O + Trans-Tetradec-2-enoyl-[acyl-carrier protein]  (cytosol)

23. Enoyl-[acyl-carrier-protein] reductase (NADH) (n-C14:0) (EAR140x), EC 2.3.1.-
   H+ + NADH + Trans-Tetradec-2-enoyl-[acyl-carrier protein] => Myristoyl-ACP (n-C14:0ACP) + NAD+  (cytosol)
   Genes: WP_066066355.1

24. 3-oxoacyl-[acyl-carrier-protein] synthase (n-C16:0) (3OAS160), EC 2.3.1.86
   H+ + Malonyl-[acyl-carrier protein] + Myristoyl-ACP (n-C14:0ACP) => 3-Oxohexadecanoyl-[acyl-carrier protein] + Acyl carrier protein + CO2  (cytosol)
   Genes: WP_066067551.1 or WP_066070349.1

25. 3-oxoacyl-[acyl-carrier-protein] reductase (n-C16:0) (3OAR160), EC 2.3.1.86
   3-Oxohexadecanoyl-[acyl-carrier protein] + H+ + NADPH <=> R-3-hydroxypalmitoyl-[acyl-carrier protein] + NADP+  (cytosol)
   Genes: WP_066064599.1 or WP_066064846.1 or WP_066068734.1

26. 3-hydroxyacyl-[acyl-carrier-protein] dehydratase (n-C16:0) (3HAD160), EC 4.2.1.59
   R-3-hydroxypalmitoyl-[acyl-carrier protein] => H2O + Trans-Hexadec-2-enoyl-[acyl-carrier protein]  (cytosol)

27. Enoyl-[acyl-carrier-protein] reductase (NADH) (n-C16:0) (EAR160x), EC 1.3.1.9
   H+ + NADH + Trans-Hexadec-2-enoyl-[acyl-carrier protein] => NAD+ + Palmitoyl-ACP (n-C16:0ACP)  (cytosol)
   Genes: WP_066066355.1

28. 3-oxoacyl-[acyl-carrier-protein] synthase (n-C18:0) (3OAS180), EC 2.3.1.41
   H+ + Malonyl-[acyl-carrier protein] + Palmitoyl-ACP (n-C16:0ACP) => 3-Oxooctadecanoyl-[acyl-carrier protein] + Acyl carrier protein + CO2  (cytosol)
   Genes: WP_066067551.1 or WP_066070349.1

29. 3-oxoacyl-[acyl-carrier-protein] reductase (n-C18:0) (3OAR180), EC 1.1.1.100
   3-Oxooctadecanoyl-[acyl-carrier protein] + H+ + NADPH <=> (R)-3-Hydroxyoctadecanoyl-[acyl-carrier protein] + NADP+  (cytosol)
   Genes: WP_066064599.1 or WP_066064846.1 or WP_066068734.1

30. 3-hydroxyacyl-[acyl-carrier-protein] dehydratase (n-C18:0) (3HAD180), EC 4.2.1.61
   (R)-3-Hydroxyoctadecanoyl-[acyl-carrier protein] => H2O + Trans-octadec-2-enoyl-[acyl-carrier protein]  (cytosol)

31. Enoyl-[acyl-carrier-protein] reductase (NADH) (n-C18:0) (EAR180x), EC 1.3.1.9
   H+ + NADH + Trans-octadec-2-enoyl-[acyl-carrier protein] => NAD+ + Octadecanoyl-ACP (n-C18:0ACP)  (cytosol)
   Genes: WP_066066355.1

32. Acyl-[acyl-carrier-protein] synthetase (n-C14:0) (AACPS1), EC 6.2.1.20
   Acyl carrier protein + ATP + Tetradecanoate (n-C14:0) => AMP + Myristoyl-ACP (n-C14:0ACP) + Diphosphate  (cytosol)
   Genes: WP_066074595.1

33. Acyl-[acyl-carrier-protein] synthetase  (n-C16:0) (AACPS3), EC 6.2.1.20
   Acyl carrier protein + ATP + Hexadecanoate (n-C16:0) => AMP + Palmitoyl-ACP (n-C16:0ACP) + Diphosphate  (cytosol)
   Genes: WP_066074595.1

34. Acyl-[acyl-carrier-protein] synthetase  (n-C16:1) (AACPS4)
   Acyl carrier protein + ATP + Hexadecenoate (n-C16:1) => AMP + Cis-hexadec-9-enoyl-[acyl-carrier protein] (n-C16:1) + Diphosphate  (cytosol)
   Genes: WP_066074595.1

35. 3-oxoacyl-[acyl-carrier-protein] synthase (n-C18:1) (3OAS181), EC 2.3.1.179
   H+ + Cis-hexadec-9-enoyl-[acyl-carrier protein] (n-C16:1) + Malonyl-[acyl-carrier protein] => 3-oxo-cis-vacc-11-enoyl-[acyl-carrier protein] + Acyl carrier protein + CO2  (cytosol)
   Genes: WP_066067551.1 or WP_066070349.1

36. 3-oxoacyl-[acyl-carrier-protein] reductase (n-C18:1) (3OAR181), EC 1.1.1.100
   3-oxo-cis-vacc-11-enoyl-[acyl-carrier protein] + H+ + NADPH => (R)-3-hydroxy-cis-vacc-11-enoyl-[acyl-carrier protein] + NADP+  (cytosol)
   Genes: WP_066064599.1 or WP_066064846.1 or WP_066068734.1

37. 3-hydroxyacyl-[acyl-carrier-protein] dehydratase (n-C18:1) (3HAD181), EC 4.2.1.61
   (R)-3-hydroxy-cis-vacc-11-enoyl-[acyl-carrier protein] => H2O + Trans-3-cis-11-vacceoyl-[acyl-carrier protein]  (cytosol)

38. Enoyl-[acyl-carrier-protein] reductase (NADH) (n-C18:1) (EAR181x), EC 1.3.1.9
   H+ + NADH + Trans-3-cis-11-vacceoyl-[acyl-carrier protein] => NAD+ + Cis-octadec-11-enoyl-[acyl-carrier protein] (n-C18:1)  (cytosol)
   Genes: WP_066066355.1

39. Acyl-[acyl-carrier-protein] synthetase  (n-C18:1) (AACPS5)
   Acyl carrier protein + ATP + Octadecenoate (n-C18:1) => AMP + Cis-octadec-11-enoyl-[acyl-carrier protein] (n-C18:1) + Diphosphate  (cytosol)
   Genes: WP_066074595.1

40. Acyl-[acyl-carrier-protein] synthetase  (n-C18:0) (AACPS6), EC 6.2.1.20
   Acyl carrier protein + ATP + Octadecanoate (n-C18:0) => AMP + Octadecanoyl-ACP (n-C18:0ACP) + Diphosphate  (cytosol)
   Genes: WP_066074595.1

41. Acyl-[acyl-carrier-protein] synthetase  (n-C10:0) (AACPS8), EC 6.2.1.20
   Acyl carrier protein + ATP + Decanoate (n-C10:0) => AMP + Decanoyl-ACP (n-C10:0ACP) + Diphosphate  (cytosol)
   Genes: WP_066074595.1

42. Fatty-acyl-ACP hydrolase (FA100ACPHi), EC 3.1.2.21
   Decanoyl-ACP (n-C10:0ACP) + H2O => Acyl carrier protein + Decanoate (n-C10:0) + H+  (cytosol)

43. Acyl-[acyl-carrier-protein] synthetase  (n-C8:0) (AACPS9), EC 6.2.1.
   Acyl carrier protein + ATP + Octanoate (n-C8:0) => AMP + Octanoyl-ACP (n-C8:0ACP) + Diphosphate  (cytosol)
   Genes: WP_066074595.1

44. Fatty-acyl-ACP hydrolase (FA80ACPHi), EC 3.1.2.21
   H2O + Octanoyl-ACP (n-C8:0ACP) => Acyl carrier protein + H+ + Octanoate (n-C8:0)  (cytosol)

45. Trans-2-decenoyl-ACP isomerase (T2DECAI)
   Trans-Dec-2-enoyl-[acyl-carrier protein] <=> Cis-dec-3-enoyl-[acyl-carrier protein] (n-C10:1)  (cytosol)

46. 3-oxoacyl-[acyl-carrier-protein] synthase (n-C12:1) (3OAS121), EC 2.3.1.41
   Cis-dec-3-enoyl-[acyl-carrier protein] (n-C10:1) + H+ + Malonyl-[acyl-carrier protein] => 3-oxo-cis-dodec-5-enoyl-[acyl-carrier protein] + Acyl carrier protein + CO2  (cytosol)
   Genes: WP_066067551.1 or WP_066070349.1

47. 3-oxoacyl-[acyl-carrier-protein] reductase (n-C12:1) (3OAR121), EC 1.1.1.100
   3-oxo-cis-dodec-5-enoyl-[acyl-carrier protein] + H+ + NADPH => (R)-3-hydroxy-cis-dodec-5-enoyl-[acyl-carrier protein] + NADP+  (cytosol)
   Genes: WP_066064599.1 or WP_066064846.1 or WP_066068734.1

48. 3-hydroxyacyl-[acyl-carrier-protein] dehydratase (n-C12:1) (3HAD121), EC 4.2.1.61
   (R)-3-hydroxy-cis-dodec-5-enoyl-[acyl-carrier protein] => H2O + Trans-3-cis-5-dodecenoyl-[acyl-carrier protein]  (cytosol)

49. Enoyl-[acyl-carrier-protein] reductase (NADH) (n-C12:1) (EAR121x), EC 1.3.1.9
   H+ + NADH + Trans-3-cis-5-dodecenoyl-[acyl-carrier protein] => Cis-dodec-5-enoyl-[acyl-carrier protein] (n-C12:1) + NAD+  (cytosol)
   Genes: WP_066066355.1

50. 3-oxoacyl-[acyl-carrier-protein] synthase (n-C14:1) (3OAS141), EC 2.3.1.41
   Cis-dodec-5-enoyl-[acyl-carrier protein] (n-C12:1) + H+ + Malonyl-[acyl-carrier protein] => 3-oxo-cis-myristol-7-eoyl-[acyl-carrier protein] + Acyl carrier protein + CO2  (cytosol)
   Genes: WP_066067551.1 or WP_066070349.1

51. 3-oxoacyl-[acyl-carrier-protein] reductase (n-C14:1) (3OAR141), EC 1.1.1.100
   3-oxo-cis-myristol-7-eoyl-[acyl-carrier protein] + H+ + NADPH => (R)-3-hydroxy-cis-myristol-7-eoyl-[acyl-carrier protein] + NADP+  (cytosol)
   Genes: WP_066064599.1 or WP_066064846.1 or WP_066068734.1

52. 3-hydroxyacyl-[acyl-carrier-protein] dehydratase (n-C14:1) (3HAD141), EC 4.2.1.61
   (R)-3-hydroxy-cis-myristol-7-eoyl-[acyl-carrier protein] => H2O + Trans-3-cis-7-myristoleoyl-[acyl-carrier protein]  (cytosol)

53. Enoyl-[acyl-carrier-protein] reductase (NADH) (n-C14:1) (EAR141x), EC 1.3.1.9
   H+ + NADH + Trans-3-cis-7-myristoleoyl-[acyl-carrier protein] => NAD+ + Cis-tetradec-7-enoyl-[acyl-carrier protein] (n-C14:1)  (cytosol)
   Genes: WP_066066355.1

54. 3-oxoacyl-[acyl-carrier-protein] synthase (n-C16:1) (3OAS161), EC 2.3.1.41
   H+ + Malonyl-[acyl-carrier protein] + Cis-tetradec-7-enoyl-[acyl-carrier protein] (n-C14:1) => 3-oxo-cis-palm-9-eoyl-[acyl-carrier protein] + Acyl carrier protein + CO2  (cytosol)
   Genes: WP_066067551.1 or WP_066070349.1

55. 3-oxoacyl-[acyl-carrier-protein] reductase (n-C16:1) (3OAR161), EC 1.1.1.100
   3-oxo-cis-palm-9-eoyl-[acyl-carrier protein] + H+ + NADPH => (R)-3-hydroxy-cis-palm-9-eoyl-[acyl-carrier protein] + NADP+  (cytosol)
   Genes: WP_066064599.1 or WP_066064846.1 or WP_066068734.1

56. 3-hydroxyacyl-[acyl-carrier-protein] dehydratase (n-C16:1) (3HAD161), EC 4.2.1.61
   (R)-3-hydroxy-cis-palm-9-eoyl-[acyl-carrier protein] => H2O + Trans-3-cis-9-palmitoleoyl-[acyl-carrier protein]  (cytosol)

57. Enoyl-[acyl-carrier-protein] reductase (NADH) (n-C16:1) (EAR161x), EC 1.3.1.9
   H+ + NADH + Trans-3-cis-9-palmitoleoyl-[acyl-carrier protein] => Cis-hexadec-9-enoyl-[acyl-carrier protein] (n-C16:1) + NAD+  (cytosol)
   Genes: WP_066066355.1

58. D-alanine-D-alanine ligase (reversible) (ALAALAr), EC 6.3.2.4
   2 D-Alanine + ATP <=> ADP + D-Alanyl-D-alanine + H+ + Phosphate  (cytosol)
   Genes: WP_066073197.1 or WP_066074495.1

59. UDP-N-acetylmuramoyl-L-alanyl-D-glutamyl-meso-2,6-diaminopimeloyl-D-alanyl-D-alanine synthetase (UGMDDS), EC 6.3.2.10
   D-Alanyl-D-alanine + ATP + UDP-N-acetylmuramoyl-L-alanyl-D-gamma-glutamyl-meso-2,6-diaminopimelate => ADP + H+ + Phosphate + UDP-N-acetylmuramoyl-L-alanyl-D-glutamyl-meso-2,6-diaminopimeloyl-D-alanyl-D-alanine  (cytosol)
   Genes: WP_066074379.1 or WP_066074386.1 or WP_066074499.1 or WP_084375174.1

60. Phospho-N-acetylmuramoyl-pentapeptide-transferase (meso-2,6-diaminopimelate) (PAPPT3), EC 2.7.8.13
   Undecaprenyl phosphate + UDP-N-acetylmuramoyl-L-alanyl-D-glutamyl-meso-2,6-diaminopimeloyl-D-alanyl-D-alanine => Undecaprenyl-diphospho-N-acetylmuramoyl-L-alanyl-D-glutamyl-meso-2,6-diaminopimeloyl-D-alanyl-D-alanine + UMP  (cytosol)
   Genes: WP_066066522.1

61. UDP-N-acetylglucosamine-N-acetylmuramyl-(pentapeptide)pyrophosphoryl-undecaprenol N-acetylglucosamine transferase (UAGPT3), EC 2.4.1.227
   UDP-N-acetyl-D-glucosamine + Undecaprenyl-diphospho-N-acetylmuramoyl-L-alanyl-D-glutamyl-meso-2,6-diaminopimeloyl-D-alanyl-D-alanine => H+ + Undecaprenyl-diphospho-N-acetylmuramoyl-(N-acetylglucosamine)-L-ala-D-glu-meso-2,6-diaminopimeloyl-D-ala-D-ala + UDP  (cytosol)
   Genes: WP_066065517.1 or WP_066066529.1

62. PBP substrate translocator (UAAGMDt)
   Undecaprenyl-diphospho-N-acetylmuramoyl-(N-acetylglucosamine)-L-ala-D-glu-meso-2,6-diaminopimeloyl-D-ala-D-ala [cytosol] <=> Undecaprenyl-diphospho-N-acetylmuramoyl-(N-acetylglucosamine)-L-ala-D-glu-meso-2,6-diaminopimeloyl-D-ala-D-ala [extracellular space]
   Genes: WP_066066629.1

63. Murein polymerizing transglycosylase 2 (three linked units) (MPTG2ex)
   Two linked disacharide pentapeptide murein units (uncrosslinked, middle of chain) + Undecaprenyl-diphospho-N-acetylmuramoyl-(N-acetylglucosamine)-L-ala-D-glu-meso-2,6-diaminopimeloyl-D-ala-D-ala => H+ + Three linked disacharide pentapeptide murein units (uncrosslinked, middle of chain) + Undecaprenyl diphosphate  (extracellular space)
   Genes: WP_066061064.1

64. Murein crosslinking transpeptidase 1A:(A2pm->D-ala) (periplasm) (MCTP2Aex)
   Three linked disacharide pentapeptide murein units (uncrosslinked, middle of chain) => 2 D-Alanine + Three disacharide linked murein units (pentapeptide crosslinked tetrapeptide (A2pm->D-ala) tetrapeptide corsslinked tetrapeptide (A2pm->D-ala)) (middle of chain)  (extracellular space)
   Genes: WP_066061064.1

65. Murein D,D-carboxypeptidase (murein5px4px4p) (periplasm) (MDDCP2ex), EC 3.4.16.4
   H2O + Three disacharide linked murein units (pentapeptide crosslinked tetrapeptide (A2pm->D-ala) tetrapeptide corsslinked tetrapeptide (A2pm->D-ala)) (middle of chain) => D-Alanine + Three disacharide linked murein units (tetrapeptide crosslinked tetrapeptide (A2pm->D-ala) & tetrapeptide corsslinked tetrapeptide (A2pm->D-ala)) (middle of chain)  (extracellular space)
   Genes: WP_066060815.1 or WP_066061588.1

66. Undecaprenyl-diphosphatase (periplasm) (UDCPDPex)
   H2O + Undecaprenyl diphosphate => H+ + Phosphate + Undecaprenyl phosphate  (extracellular space)
   Genes: WP_066065737.1

67. Murein polymerizing transglycosylase (MPTGex)
   2 Undecaprenyl-diphospho-N-acetylmuramoyl-(N-acetylglucosamine)-L-ala-D-glu-meso-2,6-diaminopimeloyl-D-ala-D-ala => 2 H+ + Two linked disacharide pentapeptide murein units (uncrosslinked, middle of chain) + 2 Undecaprenyl diphosphate  (extracellular space)
   Genes: WP_066061064.1

68. Murein crosslinking transpeptidase 1A:(A2pm->D-ala) (periplasm) (MCTP1Aex)
   Two linked disacharide pentapeptide murein units (uncrosslinked, middle of chain) => D-Alanine + Two disacharide linked murein units, pentapeptide crosslinked tetrapeptide (A2pm->D-ala) (middle of chain)  (extracellular space)
   Genes: WP_066061064.1

69. Murein D,D-carboxypeptidase (murein5px4p) (periplasm) (MDDCP1ex), EC 3.4.16.4
   H2O + Two disacharide linked murein units, pentapeptide crosslinked tetrapeptide (A2pm->D-ala) (middle of chain) => D-Alanine + Two disacharide linked murein units, tetrapeptide corsslinked tetrapeptide (A2pm->D-ala) (middle of chain)  (extracellular space)
   Genes: WP_066060815.1 or WP_066061588.1

70. Murein crosslinking transpeptidase 1B:(A2pm->A2pm) (periplasm) (MCTP1Bex)
   Two linked disacharide pentapeptide murein units (uncrosslinked, middle of chain) => D-Alanyl-D-alanine + Two disacharide linked murein units, pentapeptide corsslinked tripeptide (A2pm->A2pm) (middle of chain)  (extracellular space)
   Genes: WP_066061064.1

71. Murein D,D-carboxypeptidase (murein5p5p) (periplasm) (MDDCP3ex), EC 3.4.16.4
   H2O + Two linked disacharide pentapeptide murein units (uncrosslinked, middle of chain) => D-Alanine + Two linked disacharide pentapeptide and tetrapeptide murein units (uncrosslinked, middle of chain)  (extracellular space)
   Genes: WP_066060815.1 or WP_066061588.1

72. Murein D,D-carboxypeptidase (murein5p4p) (periplasm) (MDDCP4ex), EC 3.4.16.4
   H2O + Two linked disacharide pentapeptide and tetrapeptide murein units (uncrosslinked, middle of chain) => D-Alanine + Two linked disacharide tetrapeptide murein units (uncrosslinked, middle of chain)  (extracellular space)
   Genes: WP_066060815.1 or WP_066061588.1

73. Ethanolamine ammonia-lyase (ETHAAL), EC 4.3.1.7
   Ethanolamine => Acetaldehyde + Ammonium  (cytosol)
   Genes: WP_066066685.1 and WP_066066687.1

74. Fatty-acid-CoA ligase (decanoate transport via vectoral Co-A coupling) (FACOAL100t2pp)
   ATP [cytosol] + CoA [cytosol] + Decanoate (n-C10:0) [periplasm] + H+ [periplasm] => AMP [cytosol] + Decanoyl-CoA (n-C10:0CoA) [cytosol] + H+ [cytosol] + Diphosphate [cytosol]
   Genes: WP_066061953.1 or WP_066066759.1 or WP_066068313.1 or WP_066069586.1

75. Fatty-acid-CoA ligase (dodecanoate transport via vectoral Co-A coupling) (FACOAL120t2pp)
   ATP [cytosol] + CoA [cytosol] + Dodecanoate (n-C12:0) [periplasm] + H+ [periplasm] => AMP [cytosol] + Dodecanoyl-CoA (n-C12:0CoA) [cytosol] + H+ [cytosol] + Diphosphate [cytosol]
   Genes: WP_066061953.1 or WP_066066759.1 or WP_066068313.1 or WP_066069586.1

76. Fatty-acid-CoA ligase (tetradecanoate transport via vectoral Co-A coupling) (FACOAL140t2pp)
   ATP [cytosol] + CoA [cytosol] + H+ [periplasm] + Tetradecanoate (n-C14:0) [periplasm] => AMP [cytosol] + H+ [cytosol] + Diphosphate [cytosol] + Tetradecanoyl-CoA (n-C14:0CoA) [cytosol]
   Genes: WP_066061953.1 or WP_066066759.1 or WP_066068313.1 or WP_066069586.1

77. Fatty-acid-CoA thioesterase (tetradecanoate) (FACOAE140), EC 3.1.2.2
   H2O + Tetradecanoyl-CoA (n-C14:0CoA) => CoA + H+ + Tetradecanoate (n-C14:0)  (cytosol)
   Genes: WP_066065680.1

78. Fatty-acid-CoA ligase (tetradecenoate transport via vectoral Co-A coupling) (FACOAL141t2pp)
   ATP [cytosol] + CoA [cytosol] + H+ [periplasm] + Tetradecenoate (n-C14:1) [periplasm] => AMP [cytosol] + H+ [cytosol] + Diphosphate [cytosol] + Tetradecenoyl-CoA (n-C14:1CoA) [cytosol]
   Genes: WP_066061953.1 or WP_066066759.1 or WP_066068313.1 or WP_066069586.1

79. Fatty-acid-CoA thioesterase (tetradecenoate) (FACOAE141)
   H2O + Tetradecenoyl-CoA (n-C14:1CoA) => CoA + H+ + Tetradecenoate (n-C14:1)  (cytosol)

80. Fatty-acid-CoA ligase (hexadecanoate transport via vectoral Co-A coupling) (FACOAL160t2pp)
   ATP [cytosol] + CoA [cytosol] + H+ [periplasm] + Hexadecanoate (n-C16:0) [periplasm] => AMP [cytosol] + H+ [cytosol] + Palmitoyl-CoA (n-C16:0CoA) [cytosol] + Diphosphate [cytosol]
   Genes: WP_066061953.1 or WP_066066759.1 or WP_066068313.1 or WP_066069586.1

81. Fatty-acid-CoA thioesterase (hexadecanoate) (FACOAE160), EC 3.1.2.22
   H2O + Palmitoyl-CoA (n-C16:0CoA) => CoA + H+ + Hexadecanoate (n-C16:0)  (cytosol)
   Genes: WP_066065680.1

82. Fatty-acid-CoA ligase (hexadecenoate transport via vectoral Co-A coupling) (FACOAL161t2pp)
   ATP [cytosol] + CoA [cytosol] + H+ [periplasm] + Hexadecenoate (n-C16:1) [periplasm] => AMP [cytosol] + H+ [cytosol] + Hexadecenoyl-CoA (n-C16:1CoA) [cytosol] + Diphosphate [cytosol]
   Genes: WP_066061953.1 or WP_066066759.1 or WP_066068313.1 or WP_066069586.1

83. Fatty-acid-CoA thioesterase (hexadecenoate) (FACOAE161)
   H2O + Hexadecenoyl-CoA (n-C16:1CoA) => CoA + H+ + Hexadecenoate (n-C16:1)  (cytosol)
   Genes: WP_066065680.1

84. Fatty-acid-CoA ligase (octadecanoate transport via vectoral Co-A coupling) (FACOAL180t2pp)
   ATP [cytosol] + CoA [cytosol] + H+ [periplasm] + Octadecanoate (n-C18:0) [periplasm] => AMP [cytosol] + H+ [cytosol] + Diphosphate [cytosol] + Stearoyl-CoA (n-C18:0CoA) [cytosol]
   Genes: WP_066061953.1 or WP_066066759.1 or WP_066068313.1 or WP_066069586.1

85. Fatty-acid-CoA ligase (octadecenoate transport via vectoral Co-A coupling) (FACOAL181t2pp)
   ATP [cytosol] + CoA [cytosol] + H+ [periplasm] + Octadecenoate (n-C18:1) [periplasm] => AMP [cytosol] + H+ [cytosol] + Octadecenoyl-CoA (n-C18:1CoA) [cytosol] + Diphosphate [cytosol]
   Genes: WP_066061953.1 or WP_066066759.1 or WP_066068313.1 or WP_066069586.1

86. Fatty-acid-CoA ligase (hexanoate transport via vectoral Co-A coupling) (FACOAL60t2pp)
   ATP [cytosol] + CoA [cytosol] + H+ [periplasm] + Hexanoate (n-C6:0) [periplasm] => AMP [cytosol] + H+ [cytosol] + Hexanoyl-CoA (n-C6:0CoA) [cytosol] + Diphosphate [cytosol]
   Genes: WP_066061953.1 or WP_066066759.1 or WP_066068313.1 or WP_066069586.1

87. Fatty-acid-CoA ligase (octanoate transport via vectoral Co-A coupling) (FACOAL80t2pp)
   ATP [cytosol] + CoA [cytosol] + H+ [periplasm] + Octanoate (n-C8:0) [periplasm] => AMP [cytosol] + H+ [cytosol] + Octanoyl-CoA (n-C8:0CoA) [cytosol] + Diphosphate [cytosol]
   Genes: WP_066061953.1 or WP_066066759.1 or WP_066068313.1 or WP_066069586.1

88. Glucosamine-1-phosphate N-acetyltransferase (G1PACT), EC 2.3.1.157
   Acetyl-CoA + D-Glucosamine 1-phosphate => N-Acetyl-D-glucosamine 1-phosphate + CoA + H+  (cytosol)
   Genes: WP_066074808.1

89. UDP-N-acetylglucosamine diphosphorylase (UAGDP), EC 2.7.7.23
   N-Acetyl-D-glucosamine 1-phosphate + H+ + UTP => Diphosphate + UDP-N-acetyl-D-glucosamine  (cytosol)
   Genes: WP_066074808.1

90. UDP-N-acetylglucosamine 1-carboxyvinyltransferase (UAGCVT), EC 2.5.1.7
   Phosphoenolpyruvate + UDP-N-acetyl-D-glucosamine => Phosphate + UDP-N-acetyl-3-O-(1-carboxyvinyl)-D-glucosamine  (cytosol)
   Genes: WP_066070554.1 or WP_066073007.1

91. UDP-N-acetylenolpyruvoylglucosamine reductase (UAPGR), EC 1.3.1.98
   H+ + NADPH + UDP-N-acetyl-3-O-(1-carboxyvinyl)-D-glucosamine => NADP+ + UDP-N-acetylmuramate  (cytosol)
   Genes: WP_066066534.1

92. UDP-N-acetylmuramoyl-L-alanine synthetase (UAMAS), EC 6.3.2.8
   L-Alanine + ATP + UDP-N-acetylmuramate => ADP + H+ + Phosphate + UDP-N-acetylmuramoyl-L-alanine  (cytosol)
   Genes: WP_066063409.1

93. UDP-N-acetylmuramoyl-L-alanyl-D-glutamate synthetase (UAMAGS), EC 6.3.2.9
   ATP + D-Glutamate + UDP-N-acetylmuramoyl-L-alanine => ADP + H+ + Phosphate + UDP-N-acetylmuramoyl-L-alanyl-D-glutamate  (cytosol)
   Genes: WP_066066523.1

94. UDP-N-acetylmuramoyl-L-alanyl-D-glutamyl-meso-2,6-diaminopimelate synthetase (UAAGDS), EC 6.3.2.13
   Meso-2,6-Diaminoheptanedioate + ATP + UDP-N-acetylmuramoyl-L-alanyl-D-glutamate => ADP + H+ + Phosphate + UDP-N-acetylmuramoyl-L-alanyl-D-gamma-glutamyl-meso-2,6-diaminopimelate  (cytosol)
   Genes: WP_066066518.1

95. UTP-glucose-1-phosphate uridylyltransferase (irreversible) (GALUi), EC 2.7.7.9
   D-Glucose 1-phosphate + H+ + UTP => Diphosphate + UDPglucose  (cytosol)
   Genes: WP_066064528.1 or WP_066065389.1 or WP_066070664.1

96. UDPglucose 6-dehydrogenase (UDPGD), EC 1.1.1.22
   H2O + 2 NAD+ + UDPglucose => 3 H+ + 2 NADH + UDP-D-glucuronate  (cytosol)
   Genes: WP_066070696.1 or WP_084374985.1

97. Glutamine-fructose-6-phosphate transaminase (GF6PTA), EC 2.6.1.16
   D-Fructose 6-phosphate + L-Glutamine => D-Glucosamine 6-phosphate + L-Glutamate  (cytosol)
   Genes: WP_066070793.1

98. Phosphoglucosamine mutase (PGAMT), EC 5.4.2.10
   D-Glucosamine 1-phosphate <=> D-Glucosamine 6-phosphate  (cytosol)
   Genes: WP_066070790.1

99. Glutamate racemase (GLUR), EC 5.1.1.3
   D-Glutamate <=> L-Glutamate  (cytosol)
   Genes: WP_066063703.1

100. Murein D,D-carboxypeptidase (murein5p3p) (periplasm) (MDDCP5ex), EC 3.4.16.4
   H2O + Two linked disacharide pentapeptide and tripeptide murein units (uncrosslinked, middle of chain) => D-Alanine + Two linked disacharide tetrapeptide and tripeptide murein units (uncrosslinked, middle of chain)  (extracellular space)
   Genes: WP_066060815.1 or WP_066061588.1

101. Myo-inositol 1-phosphatase (MI1PP), EC 3.1.3.25
   H2O + 1D-myo-Inositol 1-phosphate => Myo-Inositol + Phosphate  (cytosol)
   Genes: WP_066066623.1

102. Undecaprenyl-diphosphatase (UDCPDP)
   H2O + Undecaprenyl diphosphate => H+ + Phosphate + Undecaprenyl phosphate  (cytosol)
   Genes: WP_066062133.1 or WP_066065119.1 or WP_066065520.1 or WP_066065737.1

103. GDP-mannose phyrophosphatase (GDPMNP), EC 3.6.1.21
   GDP-D-mannose + H2O => GMP + 2 H+ + D-Mannose 1-phosphate  (cytosol)

104. Mannose-1-phosphate guanylyltransferase (GDP) (MAN1PT2), EC 2.7.7.22
   GDP + H+ + D-Mannose 1-phosphate => GDP-D-mannose + Phosphate  (cytosol)
   Genes: WP_066070699.1

Genes: WP_066064599.1, WP_066064846.1, WP_066068734.1, WP_066067551.1, WP_066070349.1, WP_066074595.1, WP_066073197.1, WP_066074495.1, WP_066066355.1, WP_066066685.1, WP_066066687.1, WP_066065680.1, WP_066061953.1, WP_066066759.1, WP_066068313.1, WP_066069586.1, WP_066074808.1, WP_066064528.1, WP_066065389.1, WP_066070664.1, WP_066070793.1, WP_066063703.1, WP_066070699.1, WP_066061064.1, WP_066060815.1, WP_066061588.1, WP_066066623.1, WP_066066522.1, WP_066070790.1, WP_066066518.1, WP_066066629.1, WP_066070554.1, WP_066073007.1, WP_066065517.1, WP_066066529.1, WP_066066523.1, WP_066063409.1, WP_066066534.1, WP_066062133.1, WP_066065119.1, WP_066065520.1, WP_066065737.1, WP_066070696.1, WP_084374985.1, WP_066074379.1, WP_066074386.1, WP_066074499.1, WP_084375174.1